Betaine biosynthesis via choline pathway in Paraburkholderia piptadeniae

Class: Amine and polyamine biosynthesis. Proteins placed by automatic annotation (unreviewed entries).

Sub-pathway: betaine from betaine aldehyde
Step 1 of 1: betaine-aldehyde dehydrogenase (EC 1.2.1.8); choline dehydrogenase (EC 1.1.99.1). Genes: betA (BN2476_180042, A0A1N7RUF8)
  betaine aldehyde + NAD(+) + H2O = glycine betaine + NADH + 2 H(+) [RHEA:15305]
  choline + A = betaine aldehyde + AH2 [RHEA:17433]
Step 1 of 1: betaine-aldehyde dehydrogenase (EC 1.2.1.8). Genes: betB (BN2476_180043, A0A1N7RUD9)
  betaine aldehyde + NAD(+) + H2O = glycine betaine + NADH + 2 H(+) [RHEA:15305]
  betaine aldehyde + NADP(+) + H2O = glycine betaine + NADPH + 2 H(+) [RHEA:30067]

Not placed at a step:
Other members. Genes: betI (BN2476_180044, A0A1N7RUF7)
